Organism: Molossus molossus. Proteins placed by automatic annotation (unreviewed entries).

Member: tRNA 4-demethylwyosine synthase (AdoMet-dependent) (EC 4.1.3.44). Genes: HJG59_010369 (A0A7J8J0I1)
  N(1)-methylguanosine(37) in tRNA(Phe) + pyruvate + S-adenosyl-L-methionine = 4-demethylwyosine(37) in tRNA(Phe) + 5'-deoxyadenosine + L-methionine + CO2 + H2O [RHEA:36347]
Member: tRNA(Phe) 7-[(3-amino-3-carboxypropyl)-4-demethylwyosine(37)-N(4)]-methyltransferase (EC 2.1.1.282). Genes: HJG59_019056 (A0A7J8FD83)
  4-demethyl-7-[(3S)-3-amino-3-carboxypropyl]wyosine(37) in tRNA(Phe) + S-adenosyl-L-methionine = 7-[(3S)-3-amino-3-carboxypropyl]wyosine(37) in tRNA(Phe) + S-adenosyl-L-homocysteine + H(+) [RHEA:36635]
Member: tRNA(Phe) {7-[3-amino-3-(methoxycarbonyl)propyl]wyosine(37)-N}-methoxycarbonyltransferase (EC 2.3.1.231); tRNA(Phe) [7-(3-amino-3-carboxypropyl)wyosine(37)-O]-methyltransferase (EC 2.1.1.290). Genes: HJG59_007593 (A0A7J8JW01)
  7-[(3S)-(3-amino-3-methoxycarbonyl)propyl]wyosine(37) in tRNA(Phe) + S-adenosyl-L-methionine + CO2 = wybutosine(37) in tRNA(Phe) + S-adenosyl-L-homocysteine + 2 H(+) [RHEA:37119]
  7-[(3S)-3-amino-3-carboxypropyl]wyosine(37) in tRNA(Phe) + S-adenosyl-L-methionine = 7-[(3S)-(3-amino-3-methoxycarbonyl)propyl]wyosine(37) in tRNA(Phe) + S-adenosyl-L-homocysteine [RHEA:36903]
Other members. Genes: HJG59_019056 (A0A7J8FED2)

Pathway: wybutosine-tRNA(Phe) biosynthesis (trna modification) in Molossus molossus.
